Regulon: Seita.2G077200 targets (part 3 of 3)
Species: Setaria italica
Database: PlantRegMap
Method: promoter scan with the factor's binding motif, no further support

Genes with the motif in their promoter, continued:
Seita.7G060700, Seita.7G065400, Seita.7G067200, Seita.7G068900, Seita.7G069500, Seita.7G070200, Seita.7G073300, Seita.7G073600, Seita.7G074400, Seita.7G074600, Seita.7G075800, Seita.7G076100, Seita.7G076500, Seita.7G078800, Seita.7G079600, Seita.7G081000, Seita.7G082100, Seita.7G085700, Seita.7G086300, Seita.7G086600, Seita.7G087900, Seita.7G088400, Seita.7G088800, Seita.7G088900, Seita.7G089200,
Seita.7G089400, Seita.7G089600, Seita.7G091800, Seita.7G092300, Seita.7G092400, Seita.7G092800, Seita.7G093800, Seita.7G094100, Seita.7G094200, Seita.7G094400, Seita.7G095000, Seita.7G096200, Seita.7G096800, Seita.7G098400, Seita.7G099300, Seita.7G099400, Seita.7G099700, Seita.7G100200, Seita.7G101800, Seita.7G101900, Seita.7G102000, Seita.7G102800, Seita.7G103700, Seita.7G104300, Seita.7G104400,
Seita.7G105200, Seita.7G106000, Seita.7G106500, Seita.7G106900, Seita.7G107000, Seita.7G107100, Seita.7G107400, Seita.7G107700, Seita.7G108100, Seita.7G108200, Seita.7G109100, Seita.7G109500, Seita.7G110100, Seita.7G110300, Seita.7G112400, Seita.7G112600, Seita.7G114000, Seita.7G114100, Seita.7G114500, Seita.7G114700, Seita.7G115100, Seita.7G115200, Seita.7G115700, Seita.7G116100, Seita.7G116500,
Seita.7G116900, Seita.7G117500, Seita.7G118100, Seita.7G121100, Seita.7G121200, Seita.7G121300, Seita.7G123900, Seita.7G124700, Seita.7G125100, Seita.7G125800, Seita.7G126900, Seita.7G127200, Seita.7G128700, Seita.7G128800, Seita.7G129800, Seita.7G130700, Seita.7G131000, Seita.7G131900, Seita.7G132000, Seita.7G132600, Seita.7G133500, Seita.7G133700, Seita.7G134100, Seita.7G135400, Seita.7G135800,
Seita.7G137300, Seita.7G138200, Seita.7G138400, Seita.7G138700, Seita.7G138900, Seita.7G139300, Seita.7G139500, Seita.7G139600, Seita.7G139800, Seita.7G139900, Seita.7G141100, Seita.7G141600, Seita.7G141900, Seita.7G142700, Seita.7G145000, Seita.7G145100, Seita.7G145600, Seita.7G146500, Seita.7G146900, Seita.7G147100, Seita.7G147300, Seita.7G147800, Seita.7G148000, Seita.7G149500, Seita.7G150000,
Seita.7G156000, Seita.7G156900, Seita.7G157000, Seita.7G157200, Seita.7G157300, Seita.7G157600, Seita.7G157700, Seita.7G158200, Seita.7G159000, Seita.7G160600, Seita.7G161000, Seita.7G161200, Seita.7G161800, Seita.7G161900, Seita.7G163700, Seita.7G166000, Seita.7G166300, Seita.7G167500, Seita.7G169100, Seita.7G170600, Seita.7G171000, Seita.7G172300, Seita.7G172700, Seita.7G172800, Seita.7G172900,
Seita.7G173100, Seita.7G173400, Seita.7G176100, Seita.7G177600, Seita.7G178000, Seita.7G178100, Seita.7G183300, Seita.7G184300, Seita.7G184600, Seita.7G185300, Seita.7G185800, Seita.7G188200, Seita.7G188700, Seita.7G189500, Seita.7G190000, Seita.7G190200, Seita.7G190300, Seita.7G191800, Seita.7G192500, Seita.7G194600, Seita.7G195200, Seita.7G195500, Seita.7G195900, Seita.7G196500, Seita.7G196900,
Seita.7G197500, Seita.7G197600, Seita.7G198300, Seita.7G198500, Seita.7G198800, Seita.7G199000, Seita.7G200700, Seita.7G202700, Seita.7G203400, Seita.7G203500, Seita.7G203600, Seita.7G207000, Seita.7G208100, Seita.7G210000, Seita.7G210700, Seita.7G210900, Seita.7G211900, Seita.7G212800, Seita.7G215500, Seita.7G216400, Seita.7G217000, Seita.7G217800, Seita.7G219100, Seita.7G219400, Seita.7G221400,
Seita.7G222900, Seita.7G223900, Seita.7G225200, Seita.7G226300, Seita.7G226400, Seita.7G226600, Seita.7G227200, Seita.7G227600, Seita.7G228000, Seita.7G228400, Seita.7G232200, Seita.7G232400, Seita.7G232500, Seita.7G232900, Seita.7G233500, Seita.7G236500, Seita.7G236800, Seita.7G238000, Seita.7G238200, Seita.7G238300, Seita.7G238800, Seita.7G239200, Seita.7G239400, Seita.7G239500, Seita.7G239600,
Seita.7G240800, Seita.7G241800, Seita.7G242200, Seita.7G243600, Seita.7G244500, Seita.7G245100, Seita.7G245400, Seita.7G245700, Seita.7G249100, Seita.7G252500, Seita.7G253500, Seita.7G253900, Seita.7G254100, Seita.7G255200, Seita.7G255300, Seita.7G256500, Seita.7G258500, Seita.7G260600, Seita.7G262200, Seita.7G265700, Seita.7G266100, Seita.7G266200, Seita.7G266500, Seita.7G266600, Seita.7G268500,
Seita.7G271800, Seita.7G271900, Seita.7G272500, Seita.7G272800, Seita.7G273100, Seita.7G274000, Seita.7G274600, Seita.7G275000, Seita.7G275300, Seita.7G275400, Seita.7G275800, Seita.7G276300, Seita.7G277200, Seita.7G277300, Seita.7G277600, Seita.7G278400, Seita.7G279700, Seita.7G280600, Seita.7G281200, Seita.7G281300, Seita.7G281500, Seita.7G283100, Seita.7G284100, Seita.7G285000, Seita.7G285300,
Seita.7G285500, Seita.7G285800, Seita.7G286200, Seita.7G286300, Seita.7G286500, Seita.7G287100, Seita.7G288000, Seita.7G288600, Seita.7G288800, Seita.7G289500, Seita.7G289700, Seita.7G290600, Seita.7G291400, Seita.7G291700, Seita.7G291800, Seita.7G291900, Seita.7G293300, Seita.7G293700, Seita.7G294400, Seita.7G294700, Seita.7G297000, Seita.7G298300, Seita.7G299300, Seita.7G299400, Seita.7G299700,
Seita.7G302100, Seita.7G302900, Seita.7G303000, Seita.7G305000, Seita.7G305400, Seita.7G306900, Seita.7G307100, Seita.7G307200, Seita.7G308100, Seita.7G308600, Seita.7G310200, Seita.7G310400, Seita.7G310500, Seita.7G310600, Seita.7G310700, Seita.7G312000, Seita.7G312300, Seita.7G312800, Seita.7G312900, Seita.7G313000, Seita.7G313700, Seita.7G313900, Seita.7G314600, Seita.7G314900, Seita.7G315000,
Seita.7G315400, Seita.7G315500, Seita.7G316800, Seita.7G317600, Seita.7G318300, Seita.7G319300, Seita.7G319500, Seita.7G319700, Seita.7G320700, Seita.7G321200, Seita.7G321600, Seita.7G321900, Seita.7G322300, Seita.7G322600, Seita.7G323400, Seita.7G325300, Seita.7G325700, Seita.7G326500, Seita.7G326900, Seita.7G327000, Seita.7G329100, Seita.7G329200, Seita.7G329400, Seita.7G330100, Seita.7G330400,
Seita.7G330700, Seita.7G330800, Seita.7G331200, Seita.7G331300, Seita.7G332200, Seita.7G332600, Seita.7G333600, Seita.7G335500, Seita.7G335800, Seita.8G000400, Seita.8G001800, Seita.8G001900, Seita.8G002000, Seita.8G003500, Seita.8G003600, Seita.8G005600, Seita.8G006600, Seita.8G006800, Seita.8G007500, Seita.8G008800, Seita.8G010800, Seita.8G010900, Seita.8G013900, Seita.8G015900, Seita.8G017200,
Seita.8G017400, Seita.8G020300, Seita.8G021300, Seita.8G024200, Seita.8G024600, Seita.8G024700, Seita.8G025000, Seita.8G027600, Seita.8G027800, Seita.8G027900, Seita.8G028300, Seita.8G028500, Seita.8G029700, Seita.8G029800, Seita.8G030600, Seita.8G031500, Seita.8G032200, Seita.8G032300, Seita.8G033900, Seita.8G035700, Seita.8G036500, Seita.8G037000, Seita.8G037400, Seita.8G037800, Seita.8G039600,
Seita.8G039800, Seita.8G039900, Seita.8G040300, Seita.8G040600, Seita.8G041300, Seita.8G042400, Seita.8G043200, Seita.8G044500, Seita.8G045200, Seita.8G045400, Seita.8G045600, Seita.8G046000, Seita.8G051600, Seita.8G052000, Seita.8G052100, Seita.8G052600, Seita.8G052700, Seita.8G052900, Seita.8G053000, Seita.8G053100, Seita.8G053300, Seita.8G053700, Seita.8G053900, Seita.8G054200, Seita.8G054500,
Seita.8G054600, Seita.8G054700, Seita.8G055700, Seita.8G056100, Seita.8G056200, Seita.8G056400, Seita.8G057600, Seita.8G057700, Seita.8G058000, Seita.8G058100, Seita.8G059300, Seita.8G059400, Seita.8G059600, Seita.8G062000, Seita.8G062200, Seita.8G062700, Seita.8G062900, Seita.8G065000, Seita.8G065700, Seita.8G066100, Seita.8G066200, Seita.8G067400, Seita.8G067600, Seita.8G069800, Seita.8G070000,
Seita.8G070100, Seita.8G070200, Seita.8G071700, Seita.8G072000, Seita.8G072800, Seita.8G073200, Seita.8G073400, Seita.8G073500, Seita.8G075000, Seita.8G075300, Seita.8G076800, Seita.8G079800, Seita.8G080500, Seita.8G080700, Seita.8G082100, Seita.8G082700, Seita.8G082800, Seita.8G083100, Seita.8G083200, Seita.8G083300, Seita.8G083400, Seita.8G084100, Seita.8G084500, Seita.8G084700, Seita.8G085600,
Seita.8G086100, Seita.8G087900, Seita.8G091800, Seita.8G091900, Seita.8G093700, Seita.8G094100, Seita.8G094400, Seita.8G095000, Seita.8G096400, Seita.8G097500, Seita.8G098100, Seita.8G100800, Seita.8G101500, Seita.8G102100, Seita.8G104600, Seita.8G105100, Seita.8G106000, Seita.8G107100, Seita.8G108300, Seita.8G108700, Seita.8G109500, Seita.8G109700, Seita.8G109800, Seita.8G110500, Seita.8G111600,
Seita.8G116500, Seita.8G117100, Seita.8G117800, Seita.8G119200, Seita.8G119800, Seita.8G120000, Seita.8G121100, Seita.8G121200, Seita.8G121400, Seita.8G121500, Seita.8G122200, Seita.8G123100, Seita.8G125000, Seita.8G125700, Seita.8G126200, Seita.8G127300, Seita.8G129100, Seita.8G129600, Seita.8G130700, Seita.8G130800, Seita.8G131100, Seita.8G131300, Seita.8G131500, Seita.8G131600, Seita.8G132700,
Seita.8G133100, Seita.8G133200, Seita.8G134700, Seita.8G135000, Seita.8G137200, Seita.8G137500, Seita.8G138100, Seita.8G138200, Seita.8G140800, Seita.8G141300, Seita.8G141700, Seita.8G141900, Seita.8G142700, Seita.8G143200, Seita.8G144100, Seita.8G145500, Seita.8G145600, Seita.8G146500, Seita.8G148000, Seita.8G149100, Seita.8G149600, Seita.8G150100, Seita.8G150800, Seita.8G151100, Seita.8G151700,
Seita.8G152900, Seita.8G154700, Seita.8G157200, Seita.8G157700, Seita.8G158000, Seita.8G158200, Seita.8G158400, Seita.8G158800, Seita.8G159000, Seita.8G159200, Seita.8G160300, Seita.8G161200, Seita.8G161600, Seita.8G161700, Seita.8G163100, Seita.8G163200, Seita.8G163300, Seita.8G163500, Seita.8G163700, Seita.8G163800, Seita.8G163900, Seita.8G164000, Seita.8G164300, Seita.8G164700, Seita.8G166000,
Seita.8G166500, Seita.8G166600, Seita.8G167800, Seita.8G168200, Seita.8G168500, Seita.8G169200, Seita.8G169800, Seita.8G170100, Seita.8G170700, Seita.8G170800, Seita.8G171100, Seita.8G171700, Seita.8G172000, Seita.8G172600, Seita.8G172800, Seita.8G172900, Seita.8G173100, Seita.8G173200, Seita.8G173400, Seita.8G173600, Seita.8G174500, Seita.8G175600, Seita.8G175900, Seita.8G176200, Seita.8G176500,
Seita.8G177900, Seita.8G178600, Seita.8G179100, Seita.8G179700, Seita.8G180400, Seita.8G181200, Seita.8G181400, Seita.8G181800, Seita.8G182600, Seita.8G183700, Seita.8G188600, Seita.8G190000, Seita.8G190300, Seita.8G190400, Seita.8G191500, Seita.8G192300, Seita.8G193500, Seita.8G193800, Seita.8G194700, Seita.8G195600, Seita.8G196500, Seita.8G196900, Seita.8G197100, Seita.8G197300, Seita.8G198700,
Seita.8G198800, Seita.8G199000, Seita.8G199700, Seita.8G199800, Seita.8G200600, Seita.8G203100, Seita.8G203400, Seita.8G203800, Seita.8G206200, Seita.8G206400, Seita.8G206900, Seita.8G207500, Seita.8G208000, Seita.8G209000, Seita.8G209100, Seita.8G209200, Seita.8G209600, Seita.8G210500, Seita.8G212500, Seita.8G212900, Seita.8G213000, Seita.8G213400, Seita.8G213500, Seita.8G213700, Seita.8G214300,
Seita.8G215100, Seita.8G215400, Seita.8G215800, Seita.8G218600, Seita.8G219300, Seita.8G220200, Seita.8G221300, Seita.8G221400, Seita.8G221500, Seita.8G222900, Seita.8G223100, Seita.8G223600, Seita.8G224400, Seita.8G225000, Seita.8G225100, Seita.8G225800, Seita.8G227400, Seita.8G227500, Seita.8G227600, Seita.8G228200, Seita.8G228300, Seita.8G229400, Seita.8G229500, Seita.8G230300, Seita.8G230400,
Seita.8G232400, Seita.8G233400, Seita.8G233500, Seita.8G233800, Seita.8G236500, Seita.8G236800, Seita.8G237300, Seita.8G237900, Seita.8G239500, Seita.8G239600, Seita.8G239700, Seita.8G239800, Seita.8G241000, Seita.8G242900, Seita.8G243200, Seita.8G245300, Seita.8G245400, Seita.8G245600, Seita.8G245700, Seita.8G246500, Seita.8G247000, Seita.8G248400, Seita.8G250000, Seita.8G250100, Seita.8G250300,
Seita.8G250500, Seita.8G250800, Seita.8G252800, Seita.8G252900, Seita.9G001300, Seita.9G002200, Seita.9G002300, Seita.9G002400, Seita.9G002600, Seita.9G002900, Seita.9G005100, Seita.9G005700, Seita.9G006100, Seita.9G006200, Seita.9G008800, Seita.9G009300, Seita.9G010300, Seita.9G011500, Seita.9G013200, Seita.9G013900, Seita.9G014800, Seita.9G015200, Seita.9G016000, Seita.9G017200, Seita.9G017400,
Seita.9G017500, Seita.9G017900, Seita.9G019300, Seita.9G021100, Seita.9G021500, Seita.9G021600, Seita.9G022200, Seita.9G022300, Seita.9G022900, Seita.9G023500, Seita.9G026100, Seita.9G026200, Seita.9G026400, Seita.9G026800, Seita.9G027000, Seita.9G027600, Seita.9G028800, Seita.9G031700, Seita.9G031900, Seita.9G032900, Seita.9G033500, Seita.9G033700, Seita.9G034400, Seita.9G035000, Seita.9G035100,
Seita.9G036200, Seita.9G036800, Seita.9G037700, Seita.9G037900, Seita.9G039700, Seita.9G040600, Seita.9G042300, Seita.9G042600, Seita.9G042700, Seita.9G043500, Seita.9G044500, Seita.9G044800, Seita.9G045200, Seita.9G045300, Seita.9G046300, Seita.9G046700, Seita.9G047200, Seita.9G050400, Seita.9G050900, Seita.9G052300, Seita.9G053200, Seita.9G054500, Seita.9G055900, Seita.9G058000, Seita.9G058200,
Seita.9G060000, Seita.9G060900, Seita.9G061100, Seita.9G061300, Seita.9G061400, Seita.9G061800, Seita.9G062000, Seita.9G062300, Seita.9G063500, Seita.9G063800, Seita.9G066200, Seita.9G067000, Seita.9G068100, Seita.9G068700, Seita.9G069000, Seita.9G069100, Seita.9G070100, Seita.9G070400, Seita.9G070600, Seita.9G070700, Seita.9G070900, Seita.9G071100, Seita.9G071500, Seita.9G073700, Seita.9G074500,
Seita.9G074600, Seita.9G075800, Seita.9G078900, Seita.9G079300, Seita.9G080500, Seita.9G083500, Seita.9G085300, Seita.9G085500, Seita.9G086200, Seita.9G088800, Seita.9G089000, Seita.9G090400, Seita.9G092100, Seita.9G092900, Seita.9G093200, Seita.9G093300, Seita.9G093800, Seita.9G094100, Seita.9G094500, Seita.9G096200, Seita.9G097200, Seita.9G097400, Seita.9G097600, Seita.9G098500, Seita.9G098700,
Seita.9G098900, Seita.9G100400, Seita.9G100500, Seita.9G100600, Seita.9G100700, Seita.9G100800, Seita.9G101300, Seita.9G102800, Seita.9G103300, Seita.9G103400, Seita.9G103600, Seita.9G105000, Seita.9G105200, Seita.9G106900, Seita.9G108000, Seita.9G108300, Seita.9G108400, Seita.9G110200, Seita.9G110800, Seita.9G111200, Seita.9G115800, Seita.9G116200, Seita.9G117200, Seita.9G118100, Seita.9G118800,
Seita.9G119100, Seita.9G120500, Seita.9G121500, Seita.9G121700, Seita.9G121800, Seita.9G121900, Seita.9G122100, Seita.9G122200, Seita.9G123800, Seita.9G124600, Seita.9G125000, Seita.9G125500, Seita.9G126400, Seita.9G126600, Seita.9G126800, Seita.9G127000, Seita.9G127700, Seita.9G128100, Seita.9G128200, Seita.9G128500, Seita.9G129500, Seita.9G130600, Seita.9G131700, Seita.9G132200, Seita.9G132300,
Seita.9G132600, Seita.9G133100, Seita.9G133700, Seita.9G135600, Seita.9G136000, Seita.9G137000, Seita.9G137300, Seita.9G138000, Seita.9G138300, Seita.9G139100, Seita.9G140500, Seita.9G140600, Seita.9G141700, Seita.9G141800, Seita.9G143500, Seita.9G143700, Seita.9G144200, Seita.9G144300, Seita.9G144600, Seita.9G145000, Seita.9G145400, Seita.9G145700, Seita.9G145800, Seita.9G147600, Seita.9G148800,
Seita.9G149100, Seita.9G149700, Seita.9G151300, Seita.9G151700, Seita.9G153200, Seita.9G154100, Seita.9G155100, Seita.9G155800, Seita.9G155900, Seita.9G156700, Seita.9G156900, Seita.9G157400, Seita.9G157500, Seita.9G157600, Seita.9G158100, Seita.9G158200, Seita.9G158600, Seita.9G160400, Seita.9G161100, Seita.9G161400, Seita.9G162700, Seita.9G163900, Seita.9G164100, Seita.9G165400, Seita.9G166100,
Seita.9G167600, Seita.9G168200, Seita.9G168400, Seita.9G169000, Seita.9G169600, Seita.9G170500, Seita.9G171300, Seita.9G171400, Seita.9G171600, Seita.9G174100, Seita.9G174800, Seita.9G176100, Seita.9G176200, Seita.9G177100, Seita.9G177200, Seita.9G177400, Seita.9G178000, Seita.9G178100, Seita.9G179100, Seita.9G179400, Seita.9G179700, Seita.9G180600, Seita.9G180700, Seita.9G180900, Seita.9G182500,
Seita.9G183100, Seita.9G183200, Seita.9G183500, Seita.9G184600, Seita.9G185400, Seita.9G185500, Seita.9G185800, Seita.9G186300, Seita.9G187200, Seita.9G188200, Seita.9G189200, Seita.9G191100, Seita.9G191200, Seita.9G191500, Seita.9G194900, Seita.9G195700, Seita.9G196100, Seita.9G196200, Seita.9G197100, Seita.9G197400, Seita.9G198600, Seita.9G199500, Seita.9G200200, Seita.9G200500, Seita.9G201500,
Seita.9G203000, Seita.9G203100, Seita.9G203800, Seita.9G204500, Seita.9G204600, Seita.9G204800, Seita.9G205700, Seita.9G206100, Seita.9G206500, Seita.9G207400, Seita.9G207900, Seita.9G208900, Seita.9G209000, Seita.9G209200, Seita.9G210700, Seita.9G211000, Seita.9G212000, Seita.9G212600, Seita.9G213100, Seita.9G213600, Seita.9G214100, Seita.9G215200, Seita.9G215300, Seita.9G215700, Seita.9G216000,
Seita.9G216800, Seita.9G218100, Seita.9G218300, Seita.9G218400, Seita.9G218500, Seita.9G219000, Seita.9G219800, Seita.9G220400, Seita.9G221300, Seita.9G221400, Seita.9G222400, Seita.9G223100, Seita.9G224500, Seita.9G226500, Seita.9G226900, Seita.9G227100, Seita.9G227700, Seita.9G228000, Seita.9G228300, Seita.9G228600, Seita.9G231200, Seita.9G231400, Seita.9G231800, Seita.9G232400, Seita.9G232900,
Seita.9G233100, Seita.9G234300, Seita.9G234500, Seita.9G236700, Seita.9G238100, Seita.9G238200, Seita.9G238300, Seita.9G238500, Seita.9G239300, Seita.9G239600, Seita.9G239700, Seita.9G239800, Seita.9G240200, Seita.9G240500, Seita.9G240900, Seita.9G241200, Seita.9G242000, Seita.9G242300, Seita.9G242600, Seita.9G242700, Seita.9G242800, Seita.9G243300, Seita.9G243800, Seita.9G244900, Seita.9G245200,
Seita.9G245500, Seita.9G245800, Seita.9G245900, Seita.9G246300, Seita.9G246600, Seita.9G246800, Seita.9G248500, Seita.9G248800, Seita.9G249500, Seita.9G251100, Seita.9G251500, Seita.9G251600, Seita.9G252100, Seita.9G253400, Seita.9G255500, Seita.9G256300, Seita.9G256500, Seita.9G256800, Seita.9G257800, Seita.9G259800, Seita.9G260100, Seita.9G261000, Seita.9G261800, Seita.9G263500, Seita.9G264200,
Seita.9G264300, Seita.9G264600, Seita.9G264800, Seita.9G265000, Seita.9G265100, Seita.9G265400, Seita.9G265600, Seita.9G265700, Seita.9G265800, Seita.9G265900, Seita.9G266300, Seita.9G266500, Seita.9G267800, Seita.9G268600, Seita.9G268900, Seita.9G272000, Seita.9G272800, Seita.9G272900, Seita.9G273200, Seita.9G273300, Seita.9G274800, Seita.9G276200, Seita.9G277800, Seita.9G277900, Seita.9G278100,
Seita.9G278800, Seita.9G279200, Seita.9G280000, Seita.9G280600, Seita.9G281000, Seita.9G281100, Seita.9G282000, Seita.9G283800, Seita.9G284200, Seita.9G285900, Seita.9G288600, Seita.9G289400, Seita.9G289800, Seita.9G289900, Seita.9G290300, Seita.9G291100, Seita.9G291700, Seita.9G291900, Seita.9G292400, Seita.9G293300, Seita.9G294800, Seita.9G295300, Seita.9G295400, Seita.9G295800, Seita.9G295900,
Seita.9G297100, Seita.9G298200, Seita.9G298500, Seita.9G300400, Seita.9G302100, Seita.9G302300, Seita.9G302800, Seita.9G303200, Seita.9G303500, Seita.9G304500, Seita.9G305600, Seita.9G306300, Seita.9G308200, Seita.9G309200, Seita.9G309400, Seita.9G309500, Seita.9G310100, Seita.9G310200, Seita.9G311300, Seita.9G311600, Seita.9G311700, Seita.9G312500, Seita.9G313300, Seita.9G313900, Seita.9G314700,
Seita.9G314900, Seita.9G315300, Seita.9G315500, Seita.9G317200, Seita.9G317500, Seita.9G317600, Seita.9G318400, Seita.9G318600, Seita.9G319100, Seita.9G319500, Seita.9G319700, Seita.9G321800, Seita.9G322200, Seita.9G322400, Seita.9G322500, Seita.9G322600, Seita.9G324200, Seita.9G325600, Seita.9G325900, Seita.9G326800, Seita.9G327100, Seita.9G327900, Seita.9G328100, Seita.9G328900, Seita.9G330200,
Seita.9G330400, Seita.9G331500, Seita.9G331600, Seita.9G332700, Seita.9G334300, Seita.9G334400, Seita.9G334900, Seita.9G336200, Seita.9G336800, Seita.9G337400, Seita.9G337500, Seita.9G338000, Seita.9G340100, Seita.9G340200, Seita.9G342500, Seita.9G342700, Seita.9G343100, Seita.9G344400, Seita.9G344900, Seita.9G346900, Seita.9G347200, Seita.9G347600, Seita.9G347700, Seita.9G348100, Seita.9G348200,
Seita.9G349200, Seita.9G349900, Seita.9G350800, Seita.9G352100, Seita.9G352800, Seita.9G353500, Seita.9G354400, Seita.9G354600, Seita.9G354800, Seita.9G355100, Seita.9G357300, Seita.9G357700, Seita.9G358400, Seita.9G358800, Seita.9G359700, Seita.9G360500, Seita.9G361700, Seita.9G362000, Seita.9G362400, Seita.9G363300, Seita.9G363600, Seita.9G363700, Seita.9G364800, Seita.9G366200, Seita.9G367700,
Seita.9G368600, Seita.9G369600, Seita.9G370400, Seita.9G370900, Seita.9G371000, Seita.9G372300, Seita.9G373500, Seita.9G374400, Seita.9G374600, Seita.9G374700, Seita.9G375300, Seita.9G375500, Seita.9G375700, Seita.9G378400, Seita.9G378900, Seita.9G379100, Seita.9G382000, Seita.9G382900, Seita.9G383200, Seita.9G383300, Seita.9G384200, Seita.9G384300, Seita.9G385000, Seita.9G385100, Seita.9G386200,
Seita.9G389000, Seita.9G390000, Seita.9G390500, Seita.9G391800, Seita.9G391900, Seita.9G392900, Seita.9G393500, Seita.9G393800, Seita.9G394900, Seita.9G395800, Seita.9G395900, Seita.9G396100, Seita.9G396400, Seita.9G396600, Seita.9G396800, Seita.9G397600, Seita.9G397700, Seita.9G398600, Seita.9G398700, Seita.9G400000, Seita.9G400100, Seita.9G401100, Seita.9G401700, Seita.9G402500, Seita.9G403300,
Seita.9G403400, Seita.9G403500, Seita.9G403800, Seita.9G405900, Seita.9G407100, Seita.9G407200, Seita.9G408500, Seita.9G410100, Seita.9G412100, Seita.9G412300, Seita.9G412500, Seita.9G412600, Seita.9G414300, Seita.9G415100, Seita.9G415300, Seita.9G418600, Seita.9G421600, Seita.9G423400, Seita.9G424500, Seita.9G424600, Seita.9G424700, Seita.9G425500, Seita.9G426700, Seita.9G428300, Seita.9G429800,
Seita.9G430500, Seita.9G431200, Seita.9G432900, Seita.9G433000, Seita.9G433900, Seita.9G434300, Seita.9G434400, Seita.9G435500, Seita.9G435900, Seita.9G437200, Seita.9G437800, Seita.9G438600, Seita.9G439000, Seita.9G439100, Seita.9G439400, Seita.9G441800, Seita.9G443600, Seita.9G444100, Seita.9G445100, Seita.9G445500, Seita.9G445600, Seita.9G447200, Seita.9G447900, Seita.9G448700, Seita.9G449800,
Seita.9G450300, Seita.9G450400, Seita.9G450500, Seita.9G451900, Seita.9G453600, Seita.9G454100, Seita.9G455000, Seita.9G456300, Seita.9G456600, Seita.9G457800, Seita.9G457900, Seita.9G458100, Seita.9G460300, Seita.9G460900, Seita.9G461500, Seita.9G462100, Seita.9G463300, Seita.9G464700, Seita.9G465400, Seita.9G466700, Seita.9G466800, Seita.9G466900, Seita.9G467800, Seita.9G468400, Seita.9G468700,
Seita.9G469900, Seita.9G471300, Seita.9G472700, Seita.9G474100, Seita.9G474300, Seita.9G475300, Seita.9G475600, Seita.9G476000, Seita.9G476400, Seita.9G476600, Seita.9G477300, Seita.9G478100, Seita.9G480000, Seita.9G480200, Seita.9G483200, Seita.9G483400, Seita.9G483900, Seita.9G484500, Seita.9G485900, Seita.9G486300, Seita.9G486400, Seita.9G486700, Seita.9G489800, Seita.9G490600, Seita.9G493100,
Seita.9G493700, Seita.9G493800, Seita.9G496900, Seita.9G497800, Seita.9G497900, Seita.9G498300, Seita.9G498800, Seita.9G499200, Seita.9G499400, Seita.9G500100, Seita.9G500500, Seita.9G500600, Seita.9G501200, Seita.9G502500, Seita.9G502600, Seita.9G503900, Seita.9G504600, Seita.9G505900, Seita.9G506900, Seita.9G507600, Seita.9G508100, Seita.9G508700, Seita.9G509500, Seita.9G510100, Seita.9G511200,
Seita.9G513100, Seita.9G513500, Seita.9G513600, Seita.9G513800, Seita.9G514100, Seita.9G517000, Seita.9G518900, Seita.9G519300, Seita.9G519600, Seita.9G522900, Seita.9G523300, Seita.9G526000, Seita.9G527000, Seita.9G527300, Seita.9G527600, Seita.9G528000, Seita.9G528100, Seita.9G528400, Seita.9G529100, Seita.9G529300, Seita.9G529700, Seita.9G529800, Seita.9G530000, Seita.9G530500, Seita.9G530600,
Seita.9G531300, Seita.9G531700, Seita.9G532700, Seita.9G533400, Seita.9G533500, Seita.9G534400, Seita.9G535400, Seita.9G536100, Seita.9G536200, Seita.9G536300, Seita.9G537000, Seita.9G537200, Seita.9G538600, Seita.9G539700, Seita.9G539800, Seita.9G543000, Seita.9G544300, Seita.9G545300, Seita.9G546100, Seita.9G550300, Seita.9G551200, Seita.9G551600, Seita.9G552000, Seita.9G552900, Seita.9G554500,
Seita.9G554800, Seita.9G555100, Seita.9G556700, Seita.9G557000, Seita.9G558700, Seita.9G560000, Seita.9G560700, Seita.9G560900, Seita.9G561600, Seita.9G562100, Seita.9G562600, Seita.9G562800, Seita.9G564100, Seita.9G564400, Seita.9G565400, Seita.9G566700, Seita.9G567500, Seita.9G567600, Seita.9G568000, Seita.9G568100, Seita.9G568400, Seita.9G568800, Seita.9G570000, Seita.9G570400, Seita.9G570700,
Seita.9G570800, Seita.9G571100, Seita.9G571200, Seita.9G571300, Seita.9G572100, Seita.9G572200, Seita.9G572800, Seita.9G573700, Seita.9G573800, Seita.9G574000, Seita.9G574600, Seita.9G576000, Seita.9G576900, Seita.9G579000, Seita.9G579400, Seita.9G580100, Seita.9G581000, Seita.9G581300, Seita.J000500, Seita.J002200, Seita.J002300, Seita.J002500, Seita.J003200, Seita.J004100, Seita.J004800,
Seita.J005200, Seita.J005400, Seita.J011900, Seita.J012100, Seita.J024300, Seita.J024500, Seita.J025200, Seita.J025300, Seita.J026000, Seita.J026100, Seita.J028100, Seita.J029200, Seita.J031100, Seita.J031900
